Target: Mmut
Organism: Rattus norvegicus (translated from human by orthology)
Evidence: text mining, prediction, high-throughput screens or automatic expansion of pathway diagrams; not curated as such by hand
Identifier: D3ZKG1

Text-mined or predicted regulation:
A6HC66 induces transcription of Mmut [ExTRI; PMID 15780936]
Myc (Myc proto-oncogene protein) induces transcription of Mmut [ExTRI; PMID 15780936]
Sp1 (Transcription factor Sp1) induces transcription of Mmut [ExTRI; PMID 15780936]
Tp53 (Cellular tumor antigen p53) induces transcription of Mmut [ExTRI; PMID 15780936]
Transcription factors without a cited paper, each regulates transcription of Mmut: A0A8I5ZMQ8, A6IHU9, E2f4, Egr1, Ets1, Fos, Foxa1, Hnf4a, Spi1 [PAZAR, DoRothEA confidence D]; A6HTZ6 [ENCODE-proximal]; E2f2 [RegNetwork, TRED, DoRothEA confidence D]